Organism: Sulfuricystis multivorans J5B, genome GCF_003966565.1 (Betaproteobacteria); 2 of 3 orthologous groups of one pathway present.

- LipA, Lipoate synthase (COG0320; EC 2.8.1.8): EL335_RS00525 (WP_126443742.1, 309 aa)
  [[Fe-S] cluster scaffold protein carrying a second [4Fe-4S](2+) cluster] + N(6)-octanoyl-L-lysyl-[protein] + 2 oxidized [2Fe-2S]-[ferredoxin] + 2 S-adenosyl-L-methionine + 4 H(+) = [[Fe-S] cluster scaffold protein] + N(6)-[(R)-dihydrolipoyl]-L-lysyl-[protein] + 4 Fe(3+) + 2 hydrogen sulfide + 2 5'-deoxyadenosine + 2 L-methionine + 2 reduced [2Fe-2S]-[ferredoxin]
- LipB, Lipoate-protein ligase B (COG0321; EC 2.3.1.181): EL335_RS00520 (WP_126443741.1, 203 aa)
  octanoyl-[ACP] + L-lysyl-[protein] = N(6)-octanoyl-L-lysyl-[protein] + holo-[ACP] + H(+)
Not found in this genome: LplA (COG0095)

Pathway or system: Lipoate biosynthesis.
